Aromatic Compounds Degradation, Toluene Pathway in Rhizobium miluonense HAMBI 2971
Subsystem of EMBL GEMs Rhizobium miluonense HAMBI 2971, a genome-scale metabolic model of Rhizobium miluonense HAMBI 2971. It holds 5 reactions and 5 genes.
The model file names no subsystems; reactions are grouped by the subsystem or pathway that their identifiers have in BiGG, VMH, KEGG or MetaCyc, so a group may be only a fragment of its pathway.

reaction | equation | compartment | EC | gene rule | PMID
Catechol 2 3 dioxygenase | O2 + Catechol → 2-Hydroxymuconate semialdehyde | cytosol | 1.13.11.2 | WP_092844547.1 | -
2 Hydroxymuconate semialdehyde | H2O + NAD+ + 2-Hydroxymuconate semialdehyde → 3 H+ + NADH + 2-Hydroxymuconate | cytosol | 1.2.1.85 | WP_092850872.1 | -
4 oxalocrotonate tautomerase | 2-Hydroxymuconate ⇌ 4-oxalocrotonate | cytosol | 5.3.2.6 | WP_037154392.1 | -
4 oxalocrotonate decarboxylase | H+ + 4-oxalocrotonate → CO2 + 2-Oxopent-4-enoate | cytosol | - | WP_092845797.1 | -
2 hydroxymuconic semi aldehyde | H2O + 2-Hydroxymuconate semialdehyde → Formate + 2 H+ + 2-Oxopent-4-enoate | cytosol | 3.7.1.9 | WP_092854052.1 | -

Genes: WP_092845797.1, WP_037154392.1, WP_092844547.1, WP_092850872.1, WP_092854052.1